Organism: Shewanella benthica KT99. Proteins placed by automatic annotation (unreviewed entries).

Member: glucose-1-phosphate adenylyltransferase (EC 2.7.7.27). Genes: glgC (KT99_04409, A9D2I4)
  alpha-D-glucose 1-phosphate + ATP + H(+) = ADP-alpha-D-glucose + diphosphate [RHEA:12120]
Other members. Genes: glgB (KT99_04394, A9D2H6)

Pathway: glycogen biosynthesis (glycan biosynthesis) in Shewanella benthica KT99.
